Pathway: Sulfur metabolism - Komagataeibacter medellinensis
KEGG pathway gxy00920
Organism: Komagataeibacter medellinensis (Prokaryotes > Bacteria > Alphaproteobacteria > Komagataeibacter)
Projected from a reference pathway through KEGG orthologs, so not all of it need apply to this organism.
Class: Metabolism > Energy metabolism

Assimilatory sulfate reduction, sulfate => H2S (module M00176, partly present)
1) Sulfate <=> Adenylyl sulfate. ATP + Sulfate <=> Diphosphate + Adenylyl sulfate (R00529, EC 2.7.7.4). Catalysed by bifunctional enzyme CysN/CysC: GLX_06220; sulfate adenylyltransferase subunit 2: GLX_06210.
2) Adenylyl sulfate => 3'-Phosphoadenylyl sulfate. ATP + Adenylyl sulfate <=> ADP + 3'-Phosphoadenylyl sulfate (R00509, EC 2.7.1.25). Catalysed by bifunctional enzyme CysN/CysC: GLX_06220.
3) 3'-Phosphoadenylyl sulfate => Sulfite. Thioredoxin + 3'-Phosphoadenylyl sulfate <=> Thioredoxin disulfide + Sulfite + Adenosine 3',5'-bisphosphate (R02021, EC 1.8.4.8). Catalysed by phosphoadenosine phosphosulfate reductase: GLX_06200.
4) Sulfite <=> Hydrogen sulfide. Hydrogen sulfide + 3 NADP+ + 3 H2O <=> Sulfite + 3 NADPH + 3 H+ (R00858, EC 1.8.1.2). Catalysed by sulfite reductase (NADPH) hemoprotein beta-component: GLX_06240.

Further reactions
  L-Serine => O-Acetyl-L-serine. L-Serine + Acetyl-CoA <=> O-Acetyl-L-serine + CoA (R00586, EC 2.3.1.30). Catalysed by serine O-acetyltransferase: GLX_00730, GLX_24220.
  3'-Phosphoadenylyl sulfate => Adenylyl sulfate. 3'-Phosphoadenylyl sulfate + H2O <=> Adenylyl sulfate + Orthophosphate (R00508, EC 3.1.3.7). Catalysed by 3'(2'), 5'-bisphosphate nucleotidase: GLX_09830.
  O-Succinyl-L-homoserine + Hydrogen sulfide => Succinate + L-Homocysteine. O-Succinyl-L-homoserine + Hydrogen sulfide <=> L-Homocysteine + Succinate (R01288, EC 2.5.1.-). Catalysed by O-succinylhomoserine sulfhydrylase: GLX_13590.
  Hydrogen sulfide => Polysulfide. n Hydrogen sulfide + n Quinone <=> Polysulfide + n Hydroquinone (R10152, EC 1.8.5.4). Catalysed by sulfide:quinone oxidoreductase: GLX_13230.
  Thiosulfate => Sulfite. Thiosulfate + Cyanide ion <=> Sulfite + Thiocyanate (R01931, EC 2.8.1.1). Catalysed by thiosulfate/3-mercaptopyruvate sulfurtransferase: GLX_07170, GLX_07310.
  L-Homoserine => O-Succinyl-L-homoserine. Succinyl-CoA + L-Homoserine <=> CoA + O-Succinyl-L-homoserine (R01777, EC 2.3.1.46). Catalysed by homoserine O-acetyltransferase/O-succinyltransferase: GLX_08580.
  Alkanesulfonate => Sulfite. Alkanesulfonate + Reduced FMN + Oxygen <=> Aldehyde + FMN + Sulfite + H2O (R07210, EC 1.14.14.5). Catalysed by alkanesulfonate monooxygenase: GLX_02410.
  Methanesulfonic acid => Sulfite. Methanesulfonic acid + Reduced FMN + Oxygen <=> FMN + Sulfite + H2O + Formaldehyde (R10206, EC 1.14.14.34, 1.14.14.5). Catalysed by alkanesulfonate monooxygenase: GLX_02410.

Other genes on the map
  GLX_02960: thiosulfate-binding protein [K23163]
  GLX_02950: ABC transporter sulfate transporter permease protein [K02046]
  GLX_02940: ABC transporter sulfate transporter permease protein [K02047]
  GLX_02930: ABC transporter sulfate transporter ATP-binding protein [K02045; EC 7.3.2.3]
  GLX_10410: ABC transporter nitrate/sulfonate/bicarbonate transporter substrate-binding periplasmic protein [K15553]
  GLX_10400: ABC transporter nitrate/sulfonate/bicarbonate transporter permease protein [K15554]
  GLX_10390: ABC transporter nitrate/sulfonate/bicarbonate transporter ATP-binding protein [K15555; EC 7.6.2.14]
  GLX_12550: cysteine synthase
  GLX_13790: cysteine synthase

Modules complete in this genome
  Cysteine biosynthesis, serine => cysteine (M00021)
